Organism: Bombyx mandarina. Proteins placed by automatic annotation (unreviewed entries).

Member: alpha-1,3-mannosyl-glycoprotein 2-beta-N-acetylglucosaminyltransferase (EC 2.4.1.101). Genes: LOC114241912 (A0A6J2JHD6)
  N(4)-(alpha-D-Man-(1->3)-[alpha-D-Man-(1->3)-[alpha-D-Man-(1->6)]-alpha-D-Man-(1->6)]-beta-D-Man-(1->4)-beta-D-GlcNAc-(1->4)-beta-D-GlcNAc)-L-asparaginyl-[protein] (N-glucan mannose isomer 5A1,2) + UDP-N-acetyl-alpha-D-glucosamine = N(4)-{beta-D-GlcNAc-(1->2)-alpha-D-Man-(1->3)-[alpha-D-Man-(1->3)-[alpha-D-Man-(1->6)]-alpha-D-Man-(1->6)]-beta-D-Man-(1->4)-beta-D-GlcNAc-(1->4)-beta-D-GlcNAc}-L-asparaginyl-[protein] + UDP + H(+) [RHEA:11456]
Member: alpha-1,6-mannosyl-glycoprotein 2-beta-N-acetylglucosaminyltransferase (EC 2.4.1.143). Genes: LOC114250460 (A0A6J2KCY1)
  an N(4)-{beta-D-GlcNAc-(1->2)-alpha-D-Man-(1->3)-[alpha-D-Man-(1->6)]-beta-D-Man-(1->4)-beta-D-GlcNAc-(1->4)-beta-D-GlcNAc}-L-asparaginyl-[protein] + UDP-N-acetyl-alpha-D-glucosamine = N(4)-{beta-D-GlcNAc-(1->2)-alpha-D-Man-(1->3)-[beta-D-GlcNAc-(1->2)-alpha-D-Man-(1->6)]-beta-D-Man-(1->4)-beta-D-GlcNAc-(1->4)-beta-D-GlcNAc}-L-asparaginyl-[protein] + UDP + H(+) [RHEA:12941]
Member: UDP-N-acetylglucosamine--dolichyl-phosphate N-acetylglucosaminephosphotransferase (EC 2.7.8.15). Genes: LOC114244753 (A0A6J2JSA9)
  a di-trans,poly-cis-dolichyl phosphate + UDP-N-acetyl-alpha-D-glucosamine = an N-acetyl-alpha-D-glucosaminyl-diphospho-di-trans,poly-cis-dolichol + UMP [RHEA:13289]
Member: dolichyldiphosphatase (EC 3.6.1.43). Genes: LOC114252151 (A0A6J2KJD8)
  a di-trans,poly-cis-dolichyl diphosphate + H2O = a di-trans,poly-cis-dolichyl phosphate + phosphate + H(+) [RHEA:14385]
Member: xylosylprotein 4-beta-galactosyltransferase (EC 2.4.1.133). Genes: LOC114241485 (A0A6J2JFR2)
  3-O-(beta-D-xylosyl)-L-seryl-[protein] + UDP-alpha-D-galactose = 3-O-(beta-D-galactosyl-(1->4)-beta-D-xylosyl)-L-seryl-[protein] + UDP + H(+) [RHEA:15297]
Member: dolichyl-phosphate-mannose--protein mannosyltransferase (EC 2.4.1.109). Genes: LOC114247990 (A0A6J2K5K1), LOC114250572 (A0A6J2KFB2)
  a di-trans,poly-cis-dolichyl beta-D-mannosyl phosphate + L-seryl-[protein] = 3-O-(alpha-D-mannosyl)-L-seryl-[protein] + a di-trans,poly-cis-dolichyl phosphate + H(+) [RHEA:17377]
  a di-trans,poly-cis-dolichyl beta-D-mannosyl phosphate + L-threonyl-[protein] = 3-O-(alpha-D-mannosyl)-L-threonyl-[protein] + a di-trans,poly-cis-dolichyl phosphate + H(+) [RHEA:53396]
Member: dolichyl-phosphate beta-D-mannosyltransferase (EC 2.4.1.83). Genes: LOC114247865 (A0A6J2K560)
  a di-trans,poly-cis-dolichyl phosphate + GDP-alpha-D-mannose = a di-trans,poly-cis-dolichyl beta-D-mannosyl phosphate + GDP [RHEA:21184]
Member: dolichyl-diphosphooligosaccharide--protein glycotransferase (EC 2.4.99.18). Genes: LOC114243949 (A0A6J2JNY7), LOC114249944 (A0A6J2KC07)
  a di-trans,poly-cis-dolichyl diphosphooligosaccharide + L-asparaginyl-[protein] = N(4)-(oligosaccharide-(1->4)-N-acetyl-beta-D-glucosaminyl-(1->4)-N-acetyl-beta-D-glucosaminyl)-L-asparaginyl-[protein] + a di-trans,poly-cis-dolichyl diphosphate + H(+) [RHEA:22980]
Member: galactosylgalactosylxylosylprotein 3-beta-glucuronosyltransferase (EC 2.4.1.135). Genes: LOC114240951 (A0A6J2JEF7)
  3-O-(beta-D-galactosyl-(1->3)-beta-D-galactosyl-(1->4)-beta-D-xylosyl)-L-seryl-[protein] + UDP-alpha-D-glucuronate = 3-O-(beta-D-GlcA-(1->3)-beta-D-Gal-(1->3)-beta-D-Gal-(1->4)-beta-D-Xyl)-L-seryl-[protein] + UDP + H(+) [RHEA:24168]
Member: GDP-Man:Man2GlcNAc2-PP-dolichol alpha-1,6-mannosyltransferase (EC 2.4.1.257); GDP-Man:Man1GlcNAc2-PP-dolichol alpha-1,3-mannosyltransferase (EC 2.4.1.132). Genes: LOC114250453 (A0A6J2KGR9)
  an alpha-D-Man-(1->3)-beta-D-Man-(1->4)-beta-D-GlcNAc-(1->4)-alpha-D-GlcNAc-diphospho-di-trans,poly-cis-dolichol + GDP-alpha-D-mannose = an alpha-D-Man-(1->3)-[alpha-D-Man-(1->6)]-beta-D-Man-(1->4)-beta-D-GlcNAc-(1->4)-alpha-D-GlcNAc-diphospho-di-trans,poly-cis-dolichol + GDP + H(+) [RHEA:29519]
  a beta-D-Man-(1->4)-beta-D-GlcNAc-(1->4)-alpha-D-GlcNAc-diphospho-di-trans,poly-cis-dolichol + GDP-alpha-D-mannose = an alpha-D-Man-(1->3)-beta-D-Man-(1->4)-beta-D-GlcNAc-(1->4)-alpha-D-GlcNAc-diphospho-di-trans,poly-cis-dolichol + GDP + H(+) [RHEA:29515]
Member: GDP-Man:Man3GlcNAc2-PP-dolichol alpha-1,2-mannosyltransferase (EC 2.4.1.131). Genes: LOC114247037 (A0A6J2K093)
  an alpha-D-Man-(1->3)-[alpha-D-Man-(1->6)]-beta-D-Man-(1->4)-beta-D-GlcNAc-(1->4)-alpha-D-GlcNAc-diphospho-di-trans,poly-cis-dolichol + 2 GDP-alpha-D-mannose = an alpha-D-Man-(1->2)-alpha-D-Man-(1->2)-alpha-D-Man-(1->3)-[alpha-D-Man-(1->6)]-beta-D-Man-(1->4)-beta-D-GlcNAc-(1->4)-alpha-D-GlcNAc-diphospho-di-trans,poly-cis-dolichol + 2 GDP + 2 H(+) [RHEA:29523]
Member: dolichyl-P-Man:Man7GlcNAc2-PP-dolichol alpha-1,6-mannosyltransferase (EC 2.4.1.260). Genes: LOC114250897 (A0A6J2KKU9)
  an alpha-D-Man-(1->2)-alpha-D-Man-(1->2)-alpha-D-Man-(1->3)-[alpha-D-Man-(1->2)-alpha-D-Man-(1->3)-alpha-D-Man-(1->6)]-beta-D-Man-(1->4)-beta-D-GlcNAc-(1->4)-alpha-D-GlcNAc-diphospho-di-trans,poly-cis-dolichol + a di-trans,poly-cis-dolichyl beta-D-mannosyl phosphate = an alpha-D-Man-(1->2)-alpha-D-Man-(1->2)-alpha-D-Man-(1->3)-[alpha-D-Man-(1->2)-alpha-D-Man-(1->3)-[alpha-D-Man-(1->6)]-alpha-D-Man-(1->6)]-beta-D-Man-(1->4)-beta-D-GlcNAc-(1->4)-alpha-D-GlcNAc-diphospho-di-trans,poly-cis-dolichol + a di-trans,poly-cis-dolichyl phosphate + H(+) [RHEA:29535]
Member. Genes: LOC114249990 (A0A6J2KC68)
  3-O-[beta-D-Xyl-(1->4)-Rib-ol-P-Rib-ol-P-3-beta-D-GalNAc-(1->3)-beta-D-GlcNAc-(1->4)-(O-6-P-alpha-D-Man)]-Thr-[protein] + UDP-alpha-D-glucuronate = 3-O-[beta-D-GlcA-(1->3)-beta-D-Xyl-(1->4)-Rib-ol-P-Rib-ol-P-3-beta-D-GalNAc-(1->3)-beta-D-GlcNAc-(1->4)-(O-6-P-alpha-D-Man)]-Thr-[protein] + UDP + H(+) [RHEA:46860]
Member: polypeptide N-acetylgalactosaminyltransferase (EC 2.4.1.41). Genes: LOC114251577 (A0A6J2KI24)
  L-threonyl-[protein] + UDP-N-acetyl-alpha-D-galactosamine = a 3-O-[N-acetyl-alpha-D-galactosaminyl]-L-threonyl-[protein] + UDP + H(+) [RHEA:52424]
  L-seryl-[protein] + UDP-N-acetyl-alpha-D-galactosamine = a 3-O-[N-acetyl-alpha-D-galactosaminyl]-L-seryl-[protein] + UDP + H(+) [RHEA:23956]
Member: ditrans,polycis-polyprenyl diphosphate synthase [(2E,6E)-farnesyl diphosphate specific] (EC 2.5.1.87). Genes: LOC114252448 (A0A6J2KP44)
  n isopentenyl diphosphate + (2E,6E)-farnesyl diphosphate = a di-trans,poly-cis-polyprenyl diphosphate + n diphosphate [RHEA:53008]
Member: dolichyl-phosphate-mannose--protein mannosyltransferase (EC 2.4.1.109). Genes: LOC114244059 (A0A6J2JPE8), LOC114246450 (A0A6J2JYV3), LOC114249153 (A0A6J2K8X6), LOC114248673 (A0A6J2KA25), LOC114249998 (A0A6J2KC77), LOC114250572 (A0A6J2KJB6)
  a di-trans,poly-cis-dolichyl beta-D-mannosyl phosphate + L-threonyl-[protein] = 3-O-(alpha-D-mannosyl)-L-threonyl-[protein] + a di-trans,poly-cis-dolichyl phosphate + H(+) [RHEA:53396]
  a di-trans,poly-cis-dolichyl beta-D-mannosyl phosphate + L-seryl-[protein] = 3-O-(alpha-D-mannosyl)-L-seryl-[protein] + a di-trans,poly-cis-dolichyl phosphate + H(+) [RHEA:17377]
Member. Genes: LOC114241708 (A0A6J2JHE4)
  N(4)-(alpha-D-Man-(1->2)-alpha-D-Man-(1->2)-alpha-D-Man-(1->3)-[alpha-D-Man-(1->2)-alpha-D-Man-(1->3)-[alpha-D-Man-(1->2)-alpha-D-Man-(1->6)]-alpha-D-Man-(1->6)]-beta-D-Man-(1->4)-beta-D-GlcNAc-(1->4)-beta-D-GlcNAc)-L-asparaginyl-[protein] (N-glucan mannose isomer 9A1,2,3B1,2,3) + UDP-alpha-D-glucose = N(4)-(alpha-D-Glc-(1->3)-alpha-D-Man-(1->2)-alpha-D-Man-(1->2)-alpha-D-Man-(1->3)-[alpha-D-Man-(1->2)-alpha-D-Man-(1->3)-[alpha-D-Man-(1->2)-alpha-D-Man-(1->6)]-alpha-D-Man-(1->6)]-beta-D-Man-(1->4)-beta-D-GlcNAc-(1->4)-beta-D-GlcNAc)-L-asparaginyl-[protein] + UDP + H(+) [RHEA:61304]
Member: peptide-O-fucosyltransferase (EC 2.4.1.221). Genes: LOC114250952 (A0A6J2KH05)
  L-threonyl-[protein] + GDP-beta-L-fucose = 3-O-(alpha-L-fucosyl)-L-threonyl-[protein] + GDP + H(+) [RHEA:70491]
  L-seryl-[protein] + GDP-beta-L-fucose = 3-O-(alpha-L-fucosyl)-L-seryl-[protein] + GDP + H(+) [RHEA:63644]
Member: polyprenal reductase (EC 1.3.1.94). Genes: LOC114244031 (A0A6J2JRA5)
  a di-trans,poly-cis-dolichal + NADP(+) = a di-trans,poly-cis-polyprenal + NADPH + H(+) [RHEA:80727]
Other members. Genes: LOC114239478 (A0A6J2J7Z7), LOC114239816 (A0A6J2J9P2), LOC114239938 (A0A6J2JA60), LOC114240244 (A0A6J2JAT8), LOC114240692 (A0A6J2JCI0), LOC114240580 (A0A6J2JCY3), LOC114240725 (A0A6J2JD04), LOC114240731 (A0A6J2JD09), LOC114240903 (A0A6J2JE98), LOC114241539 (A0A6J2JF58), LOC114241652 (A0A6J2JH60), LOC114243141 (A0A6J2JLC0), LOC114243783 (A0A6J2JNB8), LOC114244070 (A0A6J2JPG3), LOC114244049 (A0A6J2JQJ8), LOC114244540 (A0A6J2JRM7), LOC114243659 (A0A6J2JRZ9), LOC114244645 (A0A6J2JS00), LOC114245019 (A0A6J2JSM6), LOC114246934 (A0A6J2JZV2), LOC114246828 (A0A6J2K594), LOC114248318 (A0A6J2K5U6), LOC114248940 (A0A6J2KD16), LOC114250300 (A0A6J2KI78), LOC114250878 (A0A6J2KKR0)

Pathway: protein glycosylation (protein modification) in Bombyx mandarina.
